7-cyano-7-deazaguanine biosynthesis in Belliella pelovolcani

Class: Purine metabolism. Proteins placed by automatic annotation (unreviewed entries).

Member: 6-carboxytetrahydropterin synthase (EC 4.1.2.50). Genes: SAMN05421761_12132 (A0A1N7PV92), SAMN05421761_1291 (A0A1N7Q445)
  7,8-dihydroneopterin 3'-triphosphate + H2O = 6-carboxy-5,6,7,8-tetrahydropterin + triphosphate + acetaldehyde + 2 H(+) [RHEA:27966]
Member: 7-carboxy-7-deazaguanine synthase (EC 4.3.99.3). Genes: queE (SAMN05421761_10811, A0A1N7MZ48)
  6-carboxy-5,6,7,8-tetrahydropterin + H(+) = 7-carboxy-7-carbaguanine + NH4(+) [RHEA:27974]
